Organism: Maioricimonas rarisocia. Proteins placed by automatic annotation (unreviewed entries).

Sub-pathway: XMP from IMP
Step 1 of 1: IMP dehydrogenase (EC 1.1.1.205). Genes: guaB_1 (Mal4_26040, A0A517Z722)
  IMP + NAD(+) + H2O = XMP + NADH + H(+) [RHEA:11708]

Pathway: XMP biosynthesis via de novo pathway (purine metabolism) in Maioricimonas rarisocia.
